Organism: Cardamine hirsuta
Source: MapMan bin assignment (PLAZA 5.0)

Genes assigned to this bin (1):
- CARHR105150

MapMan bin: Chromatin organisation > nucleosome remodeling > CHD chromatin remodeling activities > CHD1-type chromatin remodeling factor (CHR5)
Identifier: 12.4.7.1
Parent bin: Chromatin organisation > nucleosome remodeling > CHD chromatin remodeling activities
